MapMan bin: Multi-process regulation > phosphatidylinositol and inositol phosphate system > degradation > inositol-polyphosphate 1-phosphatase (SAL)
Species: Trochodendron aralioides
Database: MapMan bin assignment (PLAZA 5.0)
Identifier: 27.5.2.3
Parent bin: Multi-process regulation > phosphatidylinositol and inositol phosphate system > degradation

Genes assigned to this bin (1):
- TAR381G0336
